Pathway: spliceosome pathway
Species: Heterocephalus glaber
Database: Rat Genome Database Pathway Ontology annotations
Description: The spliceosome is a multimegadalton ribonucleoprotein complex that removes the exons to produce the mature mRNA, including several mature mRNAs from a single RNA transcript via alternative splicing. A complex assembly/disassembly  pathway mediates the two chemical steps of a splicing event.  lncRNAs are also frequently spliced.
Identifier: PW:0001073
Parent terms: is a mRNA maturation pathway; is a lncRNA maturation pathway
Evidence codes: ISO sequence orthology

Genes annotated directly (113):
- Aar2 (AAR2 splicing factor): ISO PMID:23592432
- Sf3b6 (splicing factor 3b subunit 6): ISO PMID:17537823
- Lsm3 (LSM3 homolog, U6 small nuclear RNA and mRNA degradation associated): ISO PMID:17537823
- Snrpd2 (small nuclear ribonucleoprotein D2 polypeptide): ISO PMID:17537823
- Ddx46 (DEAD-box helicase 46): ISO PMID:23454554
- Snrpd3 (small nuclear ribonucleoprotein D3 polypeptide): ISO PMID:17537823
- Magohb (mago homolog B, exon junction complex subunit): ISO PMID:15145352
- Hnrnpa3 (heterogeneous nuclear ribonucleoprotein A3): ISO PMID:17537823
- Snw1 (SNW domain containing 1): ISO PMID:23742842
- Ppih (peptidylprolyl isomerase H): ISO PMID:18544344
- Ptbp1 (polypyrimidine tract binding protein 1): ISO PMID:23385723
- Srsf7 (serine and arginine rich splicing factor 7): ISO PMID:17537823
- Lsm8 (LSM8 homolog, U6 small nuclear RNA associated): ISO PMID:17537823
- Ctnnbl1 (catenin beta like 1): ISO PMID:23742842
- Eif4a3 (eukaryotic translation initiation factor 4A3): ISO PMID:15145352
- Ddx39b (DExD-box helicase 39B): ISO PMID:23454554
- Hnrnpa0 (heterogeneous nuclear ribonucleoprotein A0): ISO PMID:17537823
- Syncrip (synaptotagmin binding cytoplasmic RNA interacting protein): ISO PMID:17537823
- Srsf10 (serine and arginine rich splicing factor 10): ISO PMID:17537823
- Ccdc12 (coiled-coil domain containing 12): ISO PMID:23742842
- Hnrnpc (heterogeneous nuclear ribonucleoprotein C): ISO PMID:17537823
- Snrnp70 (small nuclear ribonucleoprotein U1 subunit 70): ISO PMID:23592432
- Sf3b4 (splicing factor 3b subunit 4): ISO PMID:17537823
- Srsf9 (serine and arginine rich splicing factor 9): ISO PMID:17537823
- Snrpa1 (small nuclear ribonucleoprotein polypeptide A'): ISO PMID:17537823
- Lsm6 (LSM6 homolog, U6 small nuclear RNA and mRNA degradation associated): ISO PMID:17537823
- Hnrnpl (heterogeneous nuclear ribonucleoprotein L): ISO PMID:17537823
- Hnrnpd (heterogeneous nuclear ribonucleoprotein D): ISO PMID:17537823
- Ddx23 (DEAD-box helicase 23): ISO PMID:19239890
- Ppie (peptidylprolyl isomerase E): ISO PMID:18544344
- Hnrnpab (heterogeneous nuclear ribonucleoprotein A/B): ISO PMID:17537823
- Pnn (pinin, desmosome associated protein): ISO PMID:15145352
- Sf3a2 (splicing factor 3a subunit 2): ISO PMID:17537823
- Snrpc (small nuclear ribonucleoprotein polypeptide C): ISO PMID:23592432
- Prpf3 (pre-mRNA processing factor 3): ISO PMID:19239890
- Srsf6 (serine and arginine rich splicing factor 6): ISO PMID:17537823
- Rnps1 (RNA binding protein with serine rich domain 1): ISO PMID:15145352
- Plrg1 (pleiotropic regulator 1): ISO PMID:23742842
- Snrpb (small nuclear ribonucleoprotein polypeptides B and B1): ISO PMID:17537823
- Isy1 (ISY1 spliceosome associated protein): ISO PMID:23742842
- Hnrnph1 (heterogeneous nuclear ribonucleoprotein H1): ISO PMID:17537823
- Sf3a1 (splicing factor 3a subunit 1): ISO PMID:17537823
- Sf3a3 (splicing factor 3a subunit 3): ISO PMID:17537823
- Snrpf (small nuclear ribonucleoprotein polypeptide F): ISO PMID:17537823
- Srsf3 (serine and arginine rich splicing factor 3): ISO PMID:17537823
- U2af1 (U2 small nuclear RNA auxiliary factor 1): ISO PMID:19239890
- Prpf31 (pre-mRNA processing factor 31): ISO PMID:19239890
- Eftud2 (elongation factor Tu GTP binding domain containing 2): ISO PMID:23454554
- Ppil2 (peptidylprolyl isomerase like 2): ISO PMID:18544344
- Prpf18 (pre-mRNA processing factor 18): ISO PMID:24452469
- Dhx38 (DEAH-box helicase 38): ISO PMID:23454554
- Srrm1 (serine and arginine repetitive matrix 1): ISO PMID:15145352
- Rbmx (RNA binding motif protein X-linked): ISO PMID:17537823
- Srsf5 (serine and arginine rich splicing factor 5): ISO PMID:17537823
- Lsm2 (LSM2 homolog, U6 small nuclear RNA and mRNA degradation associated): ISO PMID:17537823
- Sart3 (spliceosome associated factor 3, U4/U6 recycling protein): ISO PMID:23592432
- Xab2 (XPA binding protein 2): ISO PMID:23742842
- Prpf4 (pre-mRNA splicing tri-snRNP complex factor PRPF4): ISO PMID:19239890
- Aqr (aquarius intron-binding spliceosomal factor): ISO PMID:23742842
- Srsf4 (serine and arginine rich splicing factor 4): ISO PMID:17537823
- Lsm7 (LSM7 homolog, U6 small nuclear RNA and mRNA degradation associated): ISO PMID:17537823
- Srrm2 (serine/arginine repetitive matrix 2): ISO PMID:17537823
- Qki (QKI, KH domain containing RNA binding): ISO PMID:23385723
- Sf3b5 (splicing factor 3b subunit 5): ISO PMID:17537823
- Snrpe (small nuclear ribonucleoprotein polypeptide E): ISO PMID:17537823
- Ptbp2 (polypyrimidine tract binding protein 2): ISO PMID:23498935
- Rbm8a (RNA binding motif protein 8A): ISO PMID:15145352
- Prpf6 (pre-mRNA processing factor 6): ISO PMID:19239890
- Lsm4 (LSM4 homolog, U6 small nuclear RNA and mRNA degradation associated): ISO PMID:17537823
- Srsf12 (serine and arginine rich splicing factor 12): ISO PMID:17537823
- Snrnp200 (small nuclear ribonucleoprotein U5 subunit 200): ISO PMID:23454554
- Hspa8 (heat shock protein family A (Hsp70) member 8): ISO PMID:23742842
- Ppil1 (peptidylprolyl isomerase like 1): ISO PMID:18544344
- Hnrnpu (heterogeneous nuclear ribonucleoprotein U): ISO PMID:17537823
- Sf3b3 (splicing factor 3b subunit 3): ISO PMID:17537823
- Tial1 (TIA1 cytotoxic granule associated RNA binding protein like 1): ISO PMID:23385723
- Dhx15 (DEAH-box helicase 15): ISO PMID:23454554
- Dhx16 (DEAH-box helicase 16): ISO PMID:23454554
- Ppil3 (peptidylprolyl isomerase like 3): ISO PMID:18544344
- Hnrnpk (heterogeneous nuclear ribonucleoprotein K): ISO PMID:17537823
- Hnrnpm (heterogeneous nuclear ribonucleoprotein M): ISO PMID:17537823
- Snu13 (small nuclear ribonucleoprotein 13): ISO PMID:19239890
- Snrpd1 (small nuclear ribonucleoprotein D1 polypeptide): ISO PMID:17537823
- Bcas2 (BCAS2 pre-mRNA processing factor): ISO PMID:23742842
- Rbm22 (RNA binding motif protein 22): ISO PMID:23742842
- Dhx8 (DEAH-box helicase 8): ISO PMID:23454554
- U2af2 (U2 small nuclear RNA auxiliary factor 2): ISO PMID:19239890
- Srrm4 (serine/arginine repetitive matrix 4): ISO PMID:23498935
- Prpf8 (pre-mRNA processing factor 8): ISO PMID:23592432
- Hnrnph3 (heterogeneous nuclear ribonucleoprotein H3): ISO PMID:17537823
- Snrpg (small nuclear ribonucleoprotein polypeptide G): ISO PMID:17537823
- Bud31 (BUD31 spliceosome associated protein): ISO PMID:23742842
- Prpf19 (pre-mRNA processing factor 19): ISO PMID:23742842
- Hnrnpa1 (heterogeneous nuclear ribonucleoprotein A1): ISO PMID:17537823
- Srsf2 (serine and arginine rich splicing factor 2): ISO PMID:17537823
- Snrpa (small nuclear ribonucleoprotein polypeptide A): ISO PMID:23592432
- Syf2 (SYF2 pre-mRNA splicing factor): ISO PMID:23742842
- Slu7 (spliceosome associated SLU7): ISO PMID:24452469
- Srsf11 (serine and arginine rich splicing factor 11): ISO PMID:17537823
- Sf1 (splicing factor 1): ISO PMID:19239890
- Cwc15 (CWC15 spliceosome associated protein): ISO PMID:23742842
- Mbnl1 (muscleblind like splicing regulator 1): ISO PMID:23498935
- Lsm5 (LSM5 homolog, U6 small nuclear RNA and mRNA degradation associated): ISO PMID:17537823
- Ddx42 (DEAD-box helicase 42): ISO PMID:17537823
- Txnl4a (thioredoxin like 4A): ISO PMID:19239890
- Hnrnpa2b1 (heterogeneous nuclear ribonucleoprotein A2/B1): ISO PMID:17537823
- Sf3b1 (splicing factor 3b subunit 1): ISO PMID:17537823
- Ppig (peptidylprolyl isomerase G): ISO PMID:18544344
- Hnrnpr (heterogeneous nuclear ribonucleoprotein R): ISO PMID:17537823
- Crnkl1 (crooked neck pre-mRNA splicing factor 1): ISO PMID:23742842
- Cdc5l (cell division cycle 5 like): ISO PMID:23742842
- Snrpb2 (small nuclear ribonucleoprotein polypeptide B2): ISO PMID:17537823
- Sf3b2 (splicing factor 3b subunit 2): ISO PMID:17537823
